One subsystem of EMBL GEMs Microbacterium foliorum DSM 12966, a genome-scale metabolic model of Microbacterium foliorum DSM 12966: 26 reactions and 8 genes.
The model file names no subsystems; reactions are grouped by the subsystem or pathway that their identifiers have in BiGG, VMH, KEGG or MetaCyc, so a group may be only a fragment of its pathway.

- Co2+ [cytosol] + H+ [periplasm] -> H+ [cytosol] + Co2+ [periplasm]. Cobalt (Co+2) transport out via proton antiport (periplasm), encoded by DXT68_RS11230 or DXT68_RS03680.
- Enterochelin + UDPglucose -> H+ + UDP + Enterobactin monoglycosylated in the cytosol. Glycosyl transferase, no gene assigned.
- UDPglucose + Enterobactin monoglycosylated -> H+ + UDP + Salmochelin-S4 in the cytosol. Glycosyl transferase, no gene assigned.
- Reduced FMN + Isethionic acid + O2 -> FMN + Glycolaldehyde + H+ + H2O + Sulfite in the cytosol. FMNH2-dependent monooxygenase (EC 1.14.14.5), encoded by DXT68_RS11815.
- Reduced FMN + Methanesulfonate + O2 -> Formaldehyde + FMN + H+ + H2O + Sulfite in the cytosol. FMNH2-dependent monooxygenase (methanesulfonate) (EC 1.14.14.5), encoded by DXT68_RS11815.
- Ethanesulfonate + Reduced FMN + O2 -> Acetaldehyde + FMN + H+ + H2O + Sulfite in the cytosol. FMNH2-dependent monooxygenase (ethanesulfonate), encoded by DXT68_RS11815.
- Butanesulfonate + Reduced FMN + O2 -> Butanal + FMN + H+ + H2O + Sulfite in the cytosol. FMNH2-dependent monooxygenase (butanesulfonate) (EC 1.14.14.5), encoded by DXT68_RS11815.
- Reduced FMN + O2 + Sulfoacetate -> FMN + Glyoxylate + H+ + H2O + Sulfite in the cytosol. FMNH2-dependent monooxygenase (sulfoacetate), encoded by DXT68_RS11815.
- ATP [cytosol] + H2O [cytosol] + Fe2+ [periplasm] -> ADP [cytosol] + Fe2+ [cytosol] + H+ [cytosol] + Phosphate [cytosol]. Iron (II) transport via ABC system (periplasm), encoded by obgE.
- Fe2+ [periplasm] + H+ [periplasm] -> Fe2+ [cytosol] + H+ [cytosol]. Iron (II) transport in via proton symport (periplasm), encoded by DXT68_RS15365.
- 4 Fe2+ + 4 H+ + O2 -> 4 Fe3+ + 2 H2O in the periplasm. Ferroxidase (EC 1.16.3.1), no gene assigned.
- Potassium [cytosol] + H+ [periplasm] -> H+ [cytosol] + Potassium [periplasm]. Potassium transport out via proton antiport (periplasm), encoded by WP_045254347.1.
- ATP [cytosol] + H2O [cytosol] + Magnesium [periplasm] -> ADP [cytosol] + H+ [cytosol] + Magnesium [cytosol] + Phosphate [cytosol]. Magnesium (Mg+2) ABC transporter (ubtake, periplasm) (EC 3.6.3.2), encoded by DXT68_RS05780.
- Mn2+ [cytosol] + H+ [periplasm] -> H+ [cytosol] + Mn2+ [periplasm]. Manganese (Mn+2) transport out via proton antiport (periplasm), encoded by DXT68_RS11230 or DXT68_RS03680.
- Sodium [cytosol] + 2 H+ [periplasm] -> 2 H+ [cytosol] + Sodium [periplasm]. Sodium proton antiporter (H:NA is 2) (periplasm), encoded by nhaA.
- Sodium [cytosol] + H+ [periplasm] -> H+ [cytosol] + Sodium [periplasm]. Sodium transport out via proton antiport (cytoplasm to periplasm), encoded by WP_045254347.1.
- Ammonium [periplasm] <-> Ammonium [cytosol]. Ammonia reversible transport (periplasm), spontaneous (no gene).
- H+ [periplasm] + Nitrite [periplasm] <-> H+ [cytosol] + Nitrite [cytosol]. Nitrite transport in via proton symport, reversible (periplasm), no gene assigned.
- O2 [periplasm] <-> O2 [cytosol]. O2 transport via diffusion (periplasm), spontaneous (no gene).
- ATP [cytosol] + H2O [cytosol] + Phosphate [periplasm] -> ADP [cytosol] + H+ [cytosol] + 2 Phosphate [cytosol]. Phosphate transport via ABC system (uptake, periplasm) (EC 3.6.3.27), no gene assigned.
- ATP [cytosol] + H2O [cytosol] + Salmochelin-S4-Fe-III [periplasm] -> ADP [cytosol] + H+ [cytosol] + Phosphate [cytosol] + Salmochelin-S4-Fe-III [cytosol]. Salmochelin S4 Fe III transport via ABC system periplasm, no gene assigned.
- FADH2 + 2 Salmochelin-S4-Fe-III -> FAD + 2 Fe2+ + 2 H+ + 2 Salmochelin-S4 in the cytosol. Salmochelin S4 Fe III reduction Fe III unloading, no gene assigned.
- H+ [periplasm] + Salmochelin-S4 [periplasm] -> H+ [cytosol] + Salmochelin-S4 [extracellular space]. Salmochelin S4 transport secretion periplasm, no gene assigned.
- Zinc [cytosol] + H+ [periplasm] -> H+ [cytosol] + Zinc [periplasm]. Zinc (Zn+2) transport out via proton antiport (periplasm), encoded by DXT68_RS11230 or DXT68_RS03680.
- Nickel [cytosol] + H+ [periplasm] -> H+ [cytosol] + Nickel [periplasm]. Nickle (Ni+2) transport out via proton antiport (periplasm), encoded by DXT68_RS11230 or DXT68_RS03680.
- Nickel [periplasm] -> Nickel [cytosol]. Nickel (+2) transport in via permease (no H+), no gene assigned.

Subsystem: Inorganic Ion Transport and Metabolism